Protoheme biosynthesis in Hoylesella saccharolytica F0055

Class: Porphyrin-containing compound metabolism. Proteins placed by automatic annotation (unreviewed entries).

Member: coproporphyrinogen III oxidase (coproporphyrin-forming) (EC 1.3.3.15). Genes: HMPREF9151_02193 (L1N1P4)
  coproporphyrinogen III + 3 O2 = coproporphyrin III + 3 H2O2 [RHEA:43436]
